L-cysteine biosynthesis in Methylobacterium gossipiicola

Class: Amino-acid biosynthesis. Proteins placed by automatic annotation (unreviewed entries).

Sub-pathway: L-cysteine from L-serine
Step 1 of 2: serine O-acetyltransferase (EC 2.3.1.30). Genes: SAMN05192565_113114 (A0A1I2VDL6), SAMN05192565_11883 (A0A1I2VZ67)
  L-serine + acetyl-CoA = O-acetyl-L-serine + CoA [RHEA:24560]
